EMBL GEMs Demequina salsinemoris NBRC 105323: Inorganic Ion Transport and Metabolism
Organism: Demequina salsinemoris NBRC 105323
27 reactions and 16 genes.
The model file names no subsystems; reactions are grouped by the subsystem or pathway that their identifiers have in BiGG, VMH, KEGG or MetaCyc, so a group may be only a fragment of its pathway.

reaction | equation | compartment | EC | gene rule | PMID
CAt6pp: Calcium / sodium antiporter (1:1) | Calcium [cytosol] + Sodium [periplasm] <-> Sodium [cytosol] + Calcium [periplasm] | several | - | WP_062204195.1 | -
CLt3_2pp: Chloride transport out via proton antiport (2:1) (periplasm) | H+ [cytosol] + 2 Chloride [periplasm] -> 2 Chloride [cytosol] + H+ [periplasm] | several | - | WP_062204362.1 | -
COBALT2abcpp: Cobalt (Co+2) ABC transporter (periplasm) | ATP [cytosol] + Co2+ [cytosol] + H2O [cytosol] -> ADP [cytosol] + H+ [cytosol] + Phosphate [cytosol] + Co2+ [periplasm] | several | - | WP_062203648.1 | -
COBALT2t3pp: Cobalt (Co+2) transport out via proton antiport (periplasm) | Co2+ [cytosol] + H+ [periplasm] -> H+ [cytosol] + Co2+ [periplasm] | several | - | WP_062201031.1 | -
CU2abcpp: Copper (Cu+2) ABC transporter (periplasm) | ATP [cytosol] + Cu2+ [cytosol] + H2O [cytosol] -> ADP [cytosol] + H+ [cytosol] + Phosphate [cytosol] + Cu2+ [periplasm] | several | 3.6.3.4 | WP_062203648.1 | -
FE2abcpp: Iron (II) transport via ABC system (periplasm) | ATP [cytosol] + H2O [cytosol] + Fe2+ [periplasm] -> ADP [cytosol] + Fe2+ [cytosol] + H+ [cytosol] + Phosphate [cytosol] | several | - | WP_062203482.1 or WP_083980028.1 | -
FE2t2pp: Iron (II) transport in via proton symport (periplasm) | Fe2+ [periplasm] + H+ [periplasm] -> Fe2+ [cytosol] + H+ [cytosol] | several | - | WP_062203160.1 | -
MG2uabcpp: Magnesium (Mg+2) ABC transporter (ubtake, periplasm) | ATP [cytosol] + H2O [cytosol] + Magnesium [periplasm] -> ADP [cytosol] + H+ [cytosol] + Magnesium [cytosol] + Phosphate [cytosol] | several | 3.6.3.2 | WP_083979810.1 | -
MN2t3pp: Manganese (Mn+2) transport out via proton antiport (periplasm) | Mn2+ [cytosol] + H+ [periplasm] -> H+ [cytosol] + Mn2+ [periplasm] | several | - | WP_062201031.1 | -
MOBDabcpp: Molybdate transport via ABC system (periplasm) | ATP [cytosol] + H2O [cytosol] + Molybdate [periplasm] -> ADP [cytosol] + H+ [cytosol] + Molybdate [cytosol] + Phosphate [cytosol] | several | 3.6.3.29 | - | -
NAt3_2pp: Sodium proton antiporter (H:NA is 2) (periplasm) | Sodium [cytosol] + 2 H+ [periplasm] -> 2 H+ [cytosol] + Sodium [periplasm] | several | - | WP_083979611.1 | -
NAt3pp: Sodium transport out via proton antiport (cytoplasm to periplasm) | Sodium [cytosol] + H+ [periplasm] -> H+ [cytosol] + Sodium [periplasm] | several | - | WP_062202083.1 or WP_083979629.1 or WP_083979813.1 | -
NH4tpp: Ammonia reversible transport (periplasm) | Ammonium [periplasm] <-> Ammonium [cytosol] | several | - | none (spontaneous) | -
NI2abcpp: Nickle (Ni+2) ABC transporter (periplasm) | ATP [cytosol] + H2O [cytosol] + Nickel [cytosol] -> ADP [cytosol] + H+ [cytosol] + Phosphate [cytosol] + Nickel [periplasm] | several | 3.6.3.24 | WP_062203648.1 | -
NI2t3pp: Nickle (Ni+2) transport out via proton antiport (periplasm) | Nickel [cytosol] + H+ [periplasm] -> H+ [cytosol] + Nickel [periplasm] | several | - | WP_062201031.1 | -
NO2t2rpp: Nitrite transport in via proton symport, reversible (periplasm) | H+ [periplasm] + Nitrite [periplasm] <-> H+ [cytosol] + Nitrite [cytosol] | several | - | WP_083980037.1 | -
SALCHS4FEabcpp: Salmochelin S4 Fe III transport via ABC system periplasm | ATP [cytosol] + H2O [cytosol] + Salmochelin-S4-Fe-III [periplasm] -> ADP [cytosol] + H+ [cytosol] + Phosphate [cytosol] + Salmochelin-S4-Fe-III [cytosol] | several | - | - | -
SALCHS4FER2: Salmochelin S4 Fe III reduction Fe III unloading | Reduced FMN + 2 Salmochelin-S4-Fe-III -> 2 Fe2+ + FMN + 2 H+ + 2 Salmochelin-S4 | cytosol | - | - | -
SALCHS4tex: Salmochelin S4 transport secretion periplasm | H+ [periplasm] + Salmochelin-S4 [periplasm] -> H+ [cytosol] + Salmochelin-S4 [extracellular space] | several | - | - | -
SO4t2pp: Sulfate transport in via proton symport (periplasm to cytoplasm) | H+ [periplasm] + Sulfate [periplasm] -> H+ [cytosol] + Sulfate [cytosol] | several | - | - | -
ZN2abcpp: Zinc (Zn+2) ABC transporter, efflux (periplasm) | ATP [cytosol] + H2O [cytosol] + Zinc [cytosol] -> ADP [cytosol] + H+ [cytosol] + Phosphate [cytosol] + Zinc [periplasm] | several | 3.6.3.5 | WP_062203648.1 | -
ZN2t3pp: Zinc (Zn+2) transport out via proton antiport (periplasm) | Zinc [cytosol] + H+ [periplasm] -> H+ [cytosol] + Zinc [periplasm] | several | - | WP_062201031.1 | -
CD2abcpp: Cadmium (Cd+2) ABC transporter (periplasm) | ATP [cytosol] + Cadmium [cytosol] + H2O [cytosol] -> ADP [cytosol] + H+ [cytosol] + Phosphate [cytosol] + Cadmium [periplasm] | several | 3.6.3.46 | WP_062203648.1 | -
CD2tpp: Cadmium (+2) transport in via permease (no H+) | Cadmium [periplasm] -> Cadmium [cytosol] | several | - | - | -
CD2t3pp: Cadmium (Cd+2) transport out via proton antiport (periplasm) | Cadmium [cytosol] + H+ [periplasm] -> H+ [cytosol] + Cadmium [periplasm] | several | - | WP_062201031.1 | -
Kt2pp: Potassium transport in via proton symport (periplasm) | H+ [periplasm] + Potassium [periplasm] -> H+ [cytosol] + Potassium [cytosol] | several | - | WP_062202151.1 or WP_083979834.1 | -
Kt3pp: Potassium transport out via proton antiport (periplasm) | Potassium [cytosol] + H+ [periplasm] -> H+ [cytosol] + Potassium [periplasm] | several | - | WP_062202083.1 or WP_062202795.1 or WP_083979629.1 or WP_083979813.1 | -

Genes: WP_062204195.1, WP_062203648.1, WP_062201031.1, WP_062204362.1, WP_062203482.1, WP_083980028.1, WP_062203160.1, WP_062202151.1, WP_083979834.1, WP_062202083.1, WP_062202795.1, WP_083979629.1, WP_083979813.1, WP_083979810.1, WP_083979611.1, WP_083980037.1